Carbamoyl phosphate degradation in Johnsonella ignava ATCC 51276

Class: Metabolic intermediate metabolism. Proteins placed by automatic annotation (unreviewed entries).

Sub-pathway: CO(2) and NH(3) from carbamoyl phosphate
Step 1 of 1: carbamate kinase (EC 2.7.2.2). Genes: HMPREF9333_00114 (G5GEX6)
  hydrogencarbonate + NH4(+) + ATP = carbamoyl phosphate + ADP + H2O + H(+) [RHEA:10152]
